Organism: Cucumis sativus
Source: MapMan bin assignment (MapMan store resource 536)

Transferase (1):
csav3_5g029730

Laccase (7):
csav3_3g034810, csav3_1g035990, csav3_4g026030, csav3_6g001630, csav3_3g034130, csav3_3g034780, csav3_1g012920

Peroxidase (2):
csav3_4g005430, csav3_6g046710

MapMan bin: Cell wall organisation > lignin > monolignol conjugation and polymerization
Identifier: 21.6.2
Parent bin: Cell wall organisation > lignin
Child terms with annotated genes: Cell wall organisation > lignin > monolignol conjugation and polymerization > p-coumaroyl-CoA:monolignol transferase (PMT) (1); Cell wall organisation > lignin > monolignol conjugation and polymerization > lignin laccase (7); Cell wall organisation > lignin > monolignol conjugation and polymerization > lignin peroxidase (2)
